AGORA2 Lactobacillus buchneri CD034: Alanine and aspartate metabolism
Organism: Lactobacillus buchneri CD034
9 reactions and 12 genes.
Reactions are grouped by the subsystem they have in other AGORA2 strains.

1. Alanine Racemase, EC 5.1.1.1
   L-alanine ⇌ D-alanine  (cytoplasm)
   Genes: 1071400.3.1572.peg

2. D-alanine--D-alanine ligase (EC 6.3.2.4)
   2 D-alanine + ATP → ADP + D-Alanyl-D-alanine + H+ + phosphate  (cytoplasm)

3. N-Acetyl-L-Aspartate Amidohydrolase, EC 3.5.1.15
   N-acetyl-L-aspartate(2-) + H2O → Acetate + L-aspartate  (cytoplasm)
   Genes: LBUCD034_RS06865

4. Argininosuccinate Synthase, EC 6.3.4.5
   L-aspartate + ATP + L-citrulline → AMP + N(omega)-(L-Arginino)succinate + H+ + Diphosphate  (cytoplasm)
   Genes: 1071400.3.780_23.peg

5. Argininosuccinate Lyase, EC 4.3.2.1
   N(omega)-(L-Arginino)succinate ⇌ L-arginine + Fumarate  (cytoplasm)
   Genes: 1071400.3.539_25.peg or 1071400.3.781_26.peg

6. Asparagine Synthase (Glutamine-Hydrolysing), EC 6.3.5.4
   L-aspartate + ATP + L-glutamine + H2O → AMP + L-asparagine + L-glutamate + H+ + Diphosphate  (cytoplasm)
   Genes: 1071400.3.1318_11.peg

7. L-Asparagine Amidohydrolase / Cyanoamino Acid Metabolism / Nitrogen Metabolism Ec:3.5.1.1 Ec:3.5.1.38
   L-asparagine + H2O → L-aspartate + Ammonium  (cytoplasm)
   Genes: 1071400.3.1974_15.peg

8. L-aspartase, EC 4.3.1.1
   L-aspartate → Fumarate + Ammonium  (cytoplasm)
   Genes: LBUCD034_RS04185

9. Aspartate Transaminase, EC 2.6.1.1
   2-Oxoglutarate + L-aspartate ⇌ L-glutamate + Oxaloacetate  (cytoplasm)
   Genes: 1071400.3.1160.peg or 1071400.3.204.peg or 1071400.3.360.peg or 1071400.3.649.peg